Organism: Naegleria gruberi. Proteins placed by automatic annotation (unreviewed entries).

Other members. Genes: NAEGRDRAFT_69982 (D2VM20), NAEGRDRAFT_75849 (D2W379)

Pathway: fatty acid beta-oxidation (lipid metabolism) in Naegleria gruberi.
